Organism: Pisum sativum
Source: MapMan bin assignment (PLAZA 5.0)

Genes assigned to this bin (1):
- Psat5g142800

MapMan bin: Protein biosynthesis > organelle machinery > plastidial ribosome > large ribosomal subunit proteome > component psRPL32
Identifier: 17.7.2.1.27
Parent bin: Protein biosynthesis > organelle machinery > plastidial ribosome > large ribosomal subunit proteome
